Organism: Zoysia japonica ssp. nagirizaki
Source: MapMan bin assignment (PLAZA 5.0)

Genes assigned to this bin (3):
- Zjn_sc00059.1.g01750.1.sm.mkhc
- Zjn_sc00063.1.g01460.1.sm.mk
- Zjn_sc00064.1.g00720.1.sm.mkhc

MapMan bin: Lipid metabolism > glycerolipid biosynthesis > phosphatidylcholine > CTP:phosphorylcholine cytidylyltransferase
Identifier: 5.2.5.3
Parent bin: Lipid metabolism > glycerolipid biosynthesis > phosphatidylcholine
